# Oxidative phosphorylation - Blautia wexlerae
KEGG pathway bwx00190
Organism: Blautia wexlerae (Prokaryotes > Bacteria > Clostridia > Blautia)
The steps and any description are KEGG's general ones. This genome's genes are matched to them by orthology.
Class: Metabolism > Energy metabolism

## Reactions
- Succinate + Quinone => Fumarate + Hydroquinone. Quinone + Succinate <=> Hydroquinone + Fumarate (R02164, EC 1.3.5.1). Catalysed by succinate dehydrogenase flavoprotein subunit: NQ550_12930; succinate dehydrogenase iron-sulfur subunit: NQ550_12925.
- Ubiquinone + NADH + H+ => Ubiquinol + NAD+. Ubiquinone + NADH + H+ + 4 H+ <=> Ubiquinol + NAD+ + 4 H+ (R11945, EC 7.1.1.2). Catalysed by NADH-quinone oxidoreductase subunit E: NQ550_02520, NQ550_09315; NADH-quinone oxidoreductase subunit F: NQ550_02525, NQ550_09320.

## Other genes on the map
- NQ550_09325: [FeFe] hydrogenase, group
- atpA (NQ550_01395): F0F1 ATP synthase subunit alpha [K02111; EC 7.1.2.2, 7.2.2.1]
- atpA (NQ550_18310): F0F1 ATP synthase subunit alpha [K02111; EC 7.1.2.2, 7.2.2.1]
- atpD (NQ550_01405): F0F1 ATP synthase subunit beta [K02112; EC 7.1.2.2, 7.2.2.1]
- atpD (NQ550_18300): F0F1 ATP synthase subunit beta [K02112; EC 7.1.2.2, 7.2.2.1]
- atpG (NQ550_01400): ATP synthase F1 subunit gamma [K02115]
- atpG (NQ550_18305): ATP synthase F1 subunit gamma [K02115]
- atpH (NQ550_18315): ATP synthase F1 subunit delta [K02113]
- atpC (NQ550_01410): ATP synthase F1 subunit epsilon [K02114]
- atpC (NQ550_18295): ATP synthase F1 subunit epsilon [K02114]
- NQ550_01375: F0F1 ATP synthase subunit
- NQ550_18330: F0F1 ATP synthase subunit
- atpF (NQ550_18320): F0F1 ATP synthase subunit [K02109]
- atpE (NQ550_01380): ATP synthase F0 subunit [K02110]

## Modules complete in this genome
- F-type ATPase, prokaryotes and chloroplasts (M00157)
